Organism: Populus trichocarpa
Source: PlantRegMap
Method: promoter scan with the factor's binding motif, no further support

Genes with the motif in their promoter (711):
Potri.016G074500, Potri.010G146900, Potri.001G282900, Potri.011G121800, Potri.017G036900, Potri.007G048100, Potri.002G215500, Potri.009G129900, Potri.009G055100, Potri.T055600, Potri.016G142200, Potri.008G013400, Potri.014G075300, Potri.003G125000, Potri.016G102300, Potri.010G204600, Potri.017G031800, Potri.015G060900, Potri.005G258400, Potri.017G050000, Potri.012G064700, Potri.001G206900, Potri.001G039300, Potri.001G419000, Potri.008G116700,
Potri.013G095100, Potri.007G012300, Potri.001G208000, Potri.002G027300, Potri.001G458200, Potri.017G089000, Potri.006G203700, Potri.010G001200, Potri.005G238300, Potri.008G086000, Potri.008G105300, Potri.004G012500, Potri.014G126000, Potri.009G069900, Potri.002G175100, Potri.006G095900, Potri.011G091700, Potri.014G122400, Potri.012G142900, Potri.008G082600, Potri.008G005500, Potri.010G060200, Potri.002G220100, Potri.005G002100, Potri.015G107900,
Potri.006G260000, Potri.014G043800, Potri.003G109200, Potri.005G107900, Potri.007G012200, Potri.014G149800, Potri.008G152200, Potri.017G133200, Potri.019G064600, Potri.001G143400, Potri.T045900, Potri.012G125100, Potri.001G461700, Potri.015G115100, Potri.015G087500, Potri.015G113500, Potri.002G108900, Potri.013G115700, Potri.010G043700, Potri.T070700, Potri.005G004700, Potri.T046500, Potri.004G130800, Potri.008G197100, Potri.013G050800,
Potri.002G047500, Potri.010G218800, Potri.T157100, Potri.009G160200, Potri.018G049000, Potri.003G041600, Potri.011G132600, Potri.001G132100, Potri.006G045900, Potri.018G004300, Potri.006G207800, Potri.001G413400, Potri.001G222700, Potri.001G274100, Potri.T124800, Potri.003G141000, Potri.013G003900, Potri.014G134600, Potri.001G335800, Potri.006G266600, Potri.011G000700, Potri.002G189100, Potri.014G016900, Potri.001G078700, Potri.001G324500,
Potri.001G431500, Potri.006G053800, Potri.015G060000, Potri.001G364000, Potri.014G088900, Potri.T078300, Potri.001G465100, Potri.010G123100, Potri.017G103200, Potri.007G113400, Potri.011G131000, Potri.002G208100, Potri.017G022700, Potri.018G118100, Potri.001G464800, Potri.001G059400, Potri.015G093800, Potri.013G073600, Potri.T178900, Potri.002G091300, Potri.010G079100, Potri.004G012700, Potri.002G050600, Potri.016G036800, Potri.009G067600,
Potri.009G168100, Potri.017G093100, Potri.005G189900, Potri.009G033300, Potri.003G159300, Potri.015G019000, Potri.001G366600, Potri.014G121700, Potri.015G069300, Potri.004G137900, Potri.016G140600, Potri.018G127500, Potri.015G078700, Potri.002G197200, Potri.004G158600, Potri.011G157700, Potri.009G169100, Potri.006G048300, Potri.016G070900, Potri.016G012700, Potri.013G130500, Potri.006G049600, Potri.001G156000, Potri.001G325100, Potri.013G052500,
Potri.019G066300, Potri.001G071300, Potri.010G250000, Potri.003G027000, Potri.004G092600, Potri.017G031100, Potri.015G092400, Potri.005G184000, Potri.005G170200, Potri.T137200, Potri.008G087500, Potri.005G205700, Potri.004G139100, Potri.001G229900, Potri.010G094500, Potri.003G022800, Potri.013G151300, Potri.014G169100, Potri.014G188700, Potri.013G062600, Potri.003G181600, Potri.011G117700, Potri.013G147400, Potri.011G006400, Potri.006G108100,
Potri.011G089000, Potri.003G223100, Potri.T066600, Potri.019G103200, Potri.016G012800, Potri.013G065100, Potri.001G257600, Potri.004G091700, Potri.009G018100, Potri.001G270700, Potri.014G069700, Potri.001G457700, Potri.011G029900, Potri.007G077500, Potri.014G148800, Potri.002G178300, Potri.T047100, Potri.014G131500, Potri.T025200, Potri.007G138900, Potri.009G008100, Potri.013G083500, Potri.004G188100, Potri.001G353300, Potri.013G079200,
Potri.003G076600, Potri.008G054000, Potri.011G065600, Potri.001G305100, Potri.013G115800, Potri.008G049200, Potri.004G214700, Potri.003G126200, Potri.017G091600, Potri.017G069800, Potri.013G059100, Potri.006G052600, Potri.008G106600, Potri.015G066400, Potri.001G448600, Potri.013G046500, Potri.019G114700, Potri.015G104700, Potri.015G000400, Potri.012G079200, Potri.005G244500, Potri.016G139500, Potri.004G151000, Potri.001G181800, Potri.016G015400,
Potri.003G065300, Potri.008G108400, Potri.001G374100, Potri.010G082700, Potri.001G106900, Potri.011G059500, Potri.007G001600, Potri.001G368000, Potri.007G114500, Potri.012G067100, Potri.001G181000, Potri.008G215400, Potri.001G421100, Potri.010G183700, Potri.004G232500, Potri.011G135200, Potri.T137600, Potri.002G150000, Potri.019G029500, Potri.001G449800, Potri.018G142800, Potri.004G049900, Potri.014G016300, Potri.014G189700, Potri.008G061900,
Potri.014G157200, Potri.014G164000, Potri.015G122400, Potri.018G096100, Potri.010G081500, Potri.018G014100, Potri.010G190100, Potri.014G165300, Potri.017G140100, Potri.018G010700, Potri.010G096500, Potri.T034100, Potri.002G109800, Potri.005G229400, Potri.001G099500, Potri.010G093400, Potri.008G103900, Potri.002G187500, Potri.005G059800, Potri.010G063600, Potri.001G151800, Potri.004G222300, Potri.009G083600, Potri.005G205800, Potri.014G053500,
Potri.009G066900, Potri.004G050500, Potri.018G083600, Potri.009G006700, Potri.007G020600, Potri.014G135900, Potri.015G137200, Potri.012G106400, Potri.001G038700, Potri.012G121800, Potri.015G004800, Potri.010G110500, Potri.001G263400, Potri.015G069000, Potri.T070300, Potri.013G032100, Potri.009G107400, Potri.004G106800, Potri.005G148200, Potri.018G106700, Potri.002G080800, Potri.018G028100, Potri.005G107700, Potri.002G015500, Potri.001G205300,
Potri.007G130600, Potri.001G372400, Potri.010G128100, Potri.016G114400, Potri.001G303600, Potri.014G015200, Potri.006G211600, Potri.003G078800, Potri.005G250700, Potri.018G149800, Potri.017G135600, Potri.015G113900, Potri.010G231100, Potri.018G145600, Potri.019G099800, Potri.013G056400, Potri.009G150000, Potri.018G043900, Potri.009G055800, Potri.004G021000, Potri.006G196400, Potri.012G130100, Potri.T123200, Potri.002G170300, Potri.015G064800,
Potri.015G116500, Potri.001G231700, Potri.003G213100, Potri.014G067900, Potri.005G240400, Potri.001G412700, Potri.015G103800, Potri.018G011200, Potri.001G210600, Potri.003G179000, Potri.002G125800, Potri.002G127200, Potri.014G139000, Potri.007G064600, Potri.009G021400, Potri.018G086400, Potri.015G137100, Potri.008G162300, Potri.016G110400, Potri.012G104900, Potri.002G098600, Potri.001G126800, Potri.014G056700, Potri.010G218700, Potri.011G153800,
Potri.001G449900, Potri.001G423900, Potri.011G143600, Potri.004G142900, Potri.018G135000, Potri.019G000200, Potri.017G058400, Potri.001G155700, Potri.006G269000, Potri.001G039200, Potri.010G122300, Potri.010G214500, Potri.011G143300, Potri.014G094500, Potri.008G010500, Potri.014G154600, Potri.003G167200, Potri.005G028900, Potri.007G004500, Potri.008G031800, Potri.018G017300, Potri.018G030500, Potri.005G167000, Potri.001G418300, Potri.008G199000,
Potri.001G146000, Potri.005G186100, Potri.018G012900, Potri.004G064400, Potri.009G137700, Potri.010G090900, Potri.001G386600, Potri.009G091400, Potri.009G094500, Potri.017G138800, Potri.007G008400, Potri.011G117100, Potri.016G100300, Potri.015G021400, Potri.008G141000, Potri.005G151800, Potri.014G081300, Potri.006G231300, Potri.010G190900, Potri.004G035700, Potri.010G169400, Potri.001G411800, Potri.T047500, Potri.011G046800, Potri.015G047500,
Potri.010G250100, Potri.015G003800, Potri.010G119000, Potri.016G127900, Potri.014G059600, Potri.009G119600, Potri.T051600, Potri.009G150100, Potri.014G075800, Potri.014G103100, Potri.017G014400, Potri.007G027200, Potri.017G091800, Potri.004G194000, Potri.005G158400, Potri.011G062600, Potri.006G007000, Potri.015G021300, Potri.010G205200, Potri.005G205900, Potri.011G008800, Potri.002G131700, Potri.014G146000, Potri.013G161500, Potri.006G212400,
Potri.002G215200, Potri.013G004300, Potri.018G028800, Potri.003G061600, Potri.019G098600, Potri.002G044200, Potri.005G135400, Potri.016G085200, Potri.012G097300, Potri.016G026000, Potri.001G302900, Potri.016G078600, Potri.015G021100, Potri.001G394000, Potri.011G164600, Potri.013G117000, Potri.010G217900, Potri.015G100800, Potri.008G061600, Potri.010G116800, Potri.018G043300, Potri.006G135700, Potri.003G059600, Potri.001G353400, Potri.015G047700,
Potri.T132900, Potri.014G108900, Potri.005G116500, Potri.013G118900, Potri.002G187400, Potri.001G025900, Potri.008G074800, Potri.005G201700, Potri.009G142000, Potri.003G042500, Potri.001G323200, Potri.002G221500, Potri.019G035200, Potri.005G174900, Potri.006G119300, Potri.018G133600, Potri.019G057300, Potri.009G123600, Potri.007G116400, Potri.005G244200, Potri.010G126900, Potri.007G144400, Potri.T052700, Potri.014G146800, Potri.010G059900,
Potri.010G012900, Potri.013G033800, Potri.012G096000, Potri.010G116700, Potri.004G136800, Potri.017G062400, Potri.004G090000, Potri.009G032700, Potri.017G044100, Potri.011G140200, Potri.019G020600, Potri.012G038400, Potri.005G027800, Potri.001G258200, Potri.011G117300, Potri.001G027200, Potri.019G008400, Potri.001G136100, Potri.004G103300, Potri.003G165800, Potri.010G129600, Potri.010G043200, Potri.014G175100, Potri.004G117300, Potri.007G113200,
Potri.006G253000, Potri.015G114900, Potri.005G171900, Potri.008G133000, Potri.009G051600, Potri.001G462900, Potri.001G365500, Potri.T153000, Potri.010G059700, Potri.007G047100, Potri.004G200200, Potri.011G087100, Potri.007G071900, Potri.003G044900, Potri.016G139200, Potri.001G129900, Potri.009G137400, Potri.015G037300, Potri.006G224600, Potri.011G058000, Potri.019G080400, Potri.010G172900, Potri.006G094300, Potri.008G096700, Potri.006G099700,
Potri.014G063000, Potri.006G091600, Potri.009G134100, Potri.007G097900, Potri.010G020400, Potri.001G249500, Potri.015G116200, Potri.006G122200, Potri.014G113400, Potri.002G131400, Potri.012G074500, Potri.008G167600, Potri.003G186300, Potri.012G083700, Potri.006G269400, Potri.004G085200, Potri.001G226500, Potri.002G193900, Potri.016G017100, Potri.002G241600, Potri.014G024300, Potri.011G162800, Potri.002G039500, Potri.006G245700, Potri.002G239500,
Potri.009G078900, Potri.008G130200, Potri.002G003800, Potri.002G248300, Potri.016G044600, Potri.014G112000, Potri.T048700, Potri.003G125100, Potri.005G094400, Potri.004G100100, Potri.013G141900, Potri.018G012600, Potri.010G154500, Potri.005G203000, Potri.011G076900, Potri.014G113100, Potri.014G132300, Potri.014G091200, Potri.006G216700, Potri.T047000, Potri.016G045400, Potri.018G029500, Potri.017G042700, Potri.002G083600, Potri.019G038100,
Potri.001G104200, Potri.T175300, Potri.017G041800, Potri.019G130500, Potri.002G185500, Potri.004G183600, Potri.019G012700, Potri.002G158600, Potri.004G112500, Potri.010G144300, Potri.011G127200, Potri.018G019900, Potri.017G029600, Potri.011G163300, Potri.015G021700, Potri.018G142300, Potri.012G055900, Potri.014G009800, Potri.001G232300, Potri.009G138200, Potri.008G033400, Potri.008G021700, Potri.008G019500, Potri.018G009500, Potri.018G117200,
Potri.016G008200, Potri.008G183600, Potri.017G067700, Potri.002G091600, Potri.015G076400, Potri.002G236200, Potri.016G044800, Potri.005G121000, Potri.017G146500, Potri.009G005200, Potri.019G070700, Potri.001G461900, Potri.008G100700, Potri.019G123500, Potri.002G185400, Potri.008G134300, Potri.011G113100, Potri.016G115300, Potri.011G062700, Potri.002G052200, Potri.004G052400, Potri.005G205300, Potri.006G008700, Potri.017G095100, Potri.017G014700,
Potri.006G077900, Potri.010G084100, Potri.001G211400, Potri.018G026200, Potri.006G264300, Potri.T181600, Potri.014G138100, Potri.001G409700, Potri.007G073900, Potri.016G073700, Potri.001G159900, Potri.018G082700, Potri.015G002900, Potri.001G329200, Potri.001G001600, Potri.019G130600, Potri.007G034900, Potri.019G075100, Potri.005G147700, Potri.013G100000, Potri.010G218300, Potri.003G191500, Potri.003G050700, Potri.003G003900, Potri.017G150700,
Potri.006G101400, Potri.010G116900, Potri.005G036800, Potri.001G381200, Potri.008G030100, Potri.016G114100, Potri.017G082000, Potri.017G092600, Potri.011G123600, Potri.011G136500, Potri.001G078200, Potri.005G076700, Potri.008G043100, Potri.001G466800, Potri.005G188600, Potri.012G105500, Potri.003G137100, Potri.001G330000, Potri.009G162900, Potri.006G138300, Potri.006G231400, Potri.018G057800, Potri.002G154000, Potri.002G225100, Potri.016G044200,
Potri.010G158800, Potri.001G212300, Potri.004G066300, Potri.001G293600, Potri.014G016400, Potri.007G142600, Potri.T091500, Potri.011G113300, Potri.003G072500, Potri.003G089100, Potri.005G169700, Potri.019G100300, Potri.019G064200, Potri.016G132100, Potri.017G035600, Potri.014G040100, Potri.T091400, Potri.009G040100, Potri.016G016500, Potri.016G025900, Potri.002G058100, Potri.001G265100, Potri.003G147700, Potri.005G070200, Potri.012G029800,
Potri.001G341700, Potri.013G023700, Potri.003G159400, Potri.013G095900, Potri.001G421600, Potri.005G019300, Potri.006G011000, Potri.010G249400, Potri.001G156700, Potri.008G223700, Potri.002G040600

Regulon: Potri.017G139500 targets
